Organism: Polynucleobacter tropicus. Proteins placed by automatic annotation (unreviewed entries).

Sub-pathway: GDP-L-fucose from GDP-alpha-D-mannose
Step 2 of 2: GDP-L-fucose synthase (EC 1.1.1.271). Genes: fcl (DCO17_01570, A0A6M9PUR3)
  GDP-beta-L-fucose + NADP(+) = GDP-4-dehydro-alpha-D-rhamnose + NADPH + H(+) [RHEA:18885]

Pathway: GDP-L-fucose biosynthesis via de novo pathway (nucleotide-sugar biosynthesis) in Polynucleobacter tropicus.
